L-valine biosynthesis in Ralstonia insidiosa

Class: Amino-acid biosynthesis. Proteins placed by automatic annotation (unreviewed entries).

Sub-pathway: L-valine from pyruvate
Step 1 of 4: acetolactate synthase (EC 2.2.1.6). Genes: A9Y76_05000 (A0A191ZUU3), A9Y76_04995 (A0A191ZUU9)
  2 pyruvate + H(+) = (2S)-2-acetolactate + CO2 [RHEA:25249]
Step 2 of 4: ketol-acid reductoisomerase (NADP(+)) (EC 1.1.1.86); ketol-acid reductoisomerase [NAD(P)(+)] (EC 1.1.1.383). Genes: ilvC (A9Y76_05005, A0A191ZUU4)
  (2R)-2,3-dihydroxy-3-methylbutanoate + NADP(+) = (2S)-2-acetolactate + NADPH + H(+) [RHEA:22068]
  (2R,3R)-2,3-dihydroxy-3-methylpentanoate + NADP(+) = (S)-2-ethyl-2-hydroxy-3-oxobutanoate + NADPH + H(+) [RHEA:13493]
Step 3 of 4: dihydroxy-acid dehydratase (EC 4.2.1.9). Genes: ilvD (A9Y76_12845, A0A191ZYZ3), ilvD (A9Y76_12975, A0A191ZZ20)
  (2R)-2,3-dihydroxy-3-methylbutanoate = 3-methyl-2-oxobutanoate + H2O [RHEA:24809]
  (2R,3R)-2,3-dihydroxy-3-methylpentanoate = (S)-3-methyl-2-oxopentanoate + H2O [RHEA:27694]
Step 4 of 4: branched-chain-amino-acid transaminase (EC 2.6.1.42). Genes: A9Y76_18850 (A0A192A2N3)
  L-leucine + 2-oxoglutarate = 4-methyl-2-oxopentanoate + L-glutamate [RHEA:18321]
  L-valine + 2-oxoglutarate = 3-methyl-2-oxobutanoate + L-glutamate [RHEA:24813]
  L-isoleucine + 2-oxoglutarate = (S)-3-methyl-2-oxopentanoate + L-glutamate [RHEA:24801]
